MapMan bin: Chromatin organisation > post-translational histone modification > histone acetylation > NuA4 histone acetyltransferase complex > Piccolo module > acetyltransferase component *(HAM1/2)
Species: Solanum tuberosum
Database: MapMan bin assignment (Mercator4 v7, UniTato)
Identifier: 11.3.2.1.1.3
Parent bin: Chromatin organisation > post-translational histone modification > histone acetylation > NuA4 histone acetyltransferase complex > Piccolo module

Genes assigned to this bin (1):
- Soltu.DM.11G010510
